UDP-alpha-D-glucuronate biosynthesis in Pygocentrus nattereri

Class: Nucleotide-sugar biosynthesis. Proteins placed by automatic annotation (unreviewed entries).

Sub-pathway: UDP-alpha-D-glucuronate from UDP-alpha-D-glucose
Step 1 of 1: UDP-glucose 6-dehydrogenase (EC 1.1.1.22). Genes: UGDH (A0A3B4DAP2)
  UDP-alpha-D-glucose + 2 NAD(+) + H2O = UDP-alpha-D-glucuronate + 2 NADH + 3 H(+) [RHEA:23596]
